Pathway: Cysteine and methionine metabolism - Bordetella genomosp. 8
KEGG pathway bgv00270
Organism: Bordetella genomosp. 8 (Prokaryotes > Bacteria > Betaproteobacteria > Bordetella)
Derived from the reference map by orthology, which does not show that the pathway is active here.
Class: Metabolism > Amino acid metabolism

Cysteine and methionine are sulfur-containing amino acids. Cysteine is synthesized from serine through different pathways in different organism groups. In bacteria and plants, cysteine is converted from serine (via acetylserine) by transfer of hydrogen sulfide. In animals, methionine-derived homocysteine is used as sulfur source and its condensation product with serine (cystathionine) is converted to cysteine. Cysteine is metabolized to pyruvate in multiple routes. Methionine is an essential amino acid, which animals cannot synthesize. In bacteria and plants, methionine is synthesized from aspartate. S-Adenosylmethionine (SAM), synthesized from methionine and ATP, is a methyl group donor in many important transfer reactions including DNA methylation for regulation of gene expression. SAM may also be used to regenerate methionine in the methionine salvage pathway.

Methionine biosynthesis, aspartate => homoserine => methionine (module M00017, partly present)
(1) L-Aspartate => 4-Phospho-L-aspartate. ATP + L-Aspartate <=> ADP + 4-Phospho-L-aspartate (R00480, EC 2.7.2.4). Catalysed by aspartate kinase: CAL12_07630.
(2) 4-Phospho-L-aspartate => L-Aspartate 4-semialdehyde. L-Aspartate 4-semialdehyde + Orthophosphate + NADP+ <=> 4-Phospho-L-aspartate + NADPH + H+ (R02291, EC 1.2.1.11). Catalysed by aspartate-semialdehyde dehydrogenase: CAL12_09680.
(3) L-Aspartate 4-semialdehyde <=> L-Homoserine. L-Homoserine + NAD+ <=> L-Aspartate 4-semialdehyde + NADH + H+ (R01773, EC 1.1.1.3). Catalysed by homoserine dehydrogenase: CAL12_18220. Alternatively: L-Homoserine + NADP+ <=> L-Aspartate 4-semialdehyde + NADPH + H+ (R01775, EC 1.1.1.3). Catalysed by homoserine dehydrogenase: CAL12_18220.
(4) L-Homoserine <=> O-Succinyl-L-homoserine. Succinyl-CoA + L-Homoserine <=> CoA + O-Succinyl-L-homoserine (R01777, EC 2.3.1.46). Catalysed by homoserine O-acetyltransferase/O-succinyltransferase: CAL12_25360.
(5) O-Succinyl-L-homoserine => L-Cystathionine. Reaction R03260. No gene is listed for this step.
(6) From the product of step 3: L-Homoserine => O-Phospho-L-homoserine. Reaction R01771. No gene is listed for this step.
(7) O-Phospho-L-homoserine => L-Cystathionine. Reaction R13363. No gene is listed for this step.
(8) L-Cystathionine => L-Homocysteine. L-Cystathionine + H2O <=> L-Homocysteine + Ammonia + Pyruvate (R01286, EC 4.4.1.13). Catalysed by cysteine-S-conjugate beta-lyase: CAL12_00555, CAL12_07475, CAL12_26295.
(9) L-Homocysteine => L-Methionine. 5-Methyltetrahydrofolate + L-Homocysteine <=> Tetrahydrofolate + L-Methionine (R00946, EC 2.1.1.13). Catalysed by 5-methyltetrahydrofolate--homocysteine methyltransferase: CAL12_25535. Alternatively: 5-Methyltetrahydropteroyltri-L-glutamate + L-Homocysteine <=> Tetrahydropteroyltri-L-glutamate + L-Methionine (R04405, EC 2.1.1.14). Catalysed by 5-methyltetrahydropteroyltriglutamate--homocysteine methyltransferase: CAL12_09490, CAL12_13555.

Methionine degradation (module M00035, partly present)
(1) L-Methionine => S-Adenosyl-L-methionine. Orthophosphate + Diphosphate + S-Adenosyl-L-methionine <=> ATP + L-Methionine + H2O (R00177, EC 2.5.1.6). Catalysed by S-adenosylmethionine synthetase: CAL12_26680.
(2) S-Adenosyl-L-methionine => S-Adenosyl-L-homocysteine. S-Adenosyl-L-methionine + DNA cytosine <=> S-Adenosyl-L-homocysteine + 5-Methylcytosine in DNA (R04858, EC 2.1.1.37). Catalysed by DNA (cytosine-5)-methyltransferase 1: CAL12_24620.
(3) S-Adenosyl-L-homocysteine => L-Homocysteine. S-Adenosyl-L-homocysteine + H2O <=> Adenosine + L-Homocysteine (R00192, EC 3.13.2.1). Catalysed by adenosylhomocysteinase: CAL12_26620.
(4) L-Serine + L-Homocysteine => L-Cystathionine. Reaction R01290. No gene is listed for this step.

Further reactions
* 5'-Methylthioadenosine => 5-Methylthio-D-ribose. 5'-Methylthioadenosine + H2O <=> Adenine + 5-Methylthio-D-ribose (R01401, EC 3.2.2.9). Catalysed by adenosylhomocysteine nucleosidase: CAL12_02590.
* 5'-Methylthioadenosine => S-Methyl-5-thio-D-ribose 1-phosphate. 5'-Methylthioadenosine + Orthophosphate <=> Adenine + S-Methyl-5-thio-D-ribose 1-phosphate (R01402, EC 2.4.2.28). Catalysed by purine-nucleoside/S-methyl-5'-thioadenosine phosphorylase / adenosine deaminase: CAL12_19170.
* 4-Methylthio-2-oxobutanoic acid => L-Methionine. 4-Methylthio-2-oxobutanoic acid + L-Glutamate <=> L-Methionine + 2-Oxoglutarate (R07396, EC 2.6.1.57). Catalysed by aromatic-amino-acid transaminase: CAL12_17190.
* S-Adenosyl-L-homocysteine => S-Ribosyl-L-homocysteine. S-Adenosyl-L-homocysteine + H2O <=> S-Ribosyl-L-homocysteine + Adenine (R00194, EC 3.2.2.9). Catalysed by adenosylhomocysteine nucleosidase: CAL12_02590.
* L-Serine <=> O-Acetyl-L-serine. L-Serine + Acetyl-CoA <=> O-Acetyl-L-serine + CoA (R00586, EC 2.3.1.30). Catalysed by serine O-acetyltransferase: CAL12_08045.
* Methanethiol => L-Methionine. O-Acetyl-L-homoserine + Methanethiol <=> L-Methionine + Acetate (R00651, EC 2.5.1.49). Catalysed by O-acetylhomoserine (thiol)-lyase: CAL12_17580.
* 5'-Methylthioadenosine => 5'-S-Methyl-5'-thioinosine. 5'-Methylthioadenosine + H2O <=> 5'-S-Methyl-5'-thioinosine + Ammonia (R09660, EC 3.5.4.31). Catalysed by 5-methylthioadenosine/S-adenosylhomocysteine deaminase: CAL12_23360.
* S-Inosyl-L-homocysteine => S-Adenosyl-L-homocysteine. S-Adenosyl-L-homocysteine + H2O <=> S-Inosyl-L-homocysteine + Ammonia (R00193, EC 3.5.4.28). Catalysed by 5-methylthioadenosine/S-adenosylhomocysteine deaminase: CAL12_23360.
* L-Homoserine => O-Acetyl-L-homoserine. Acetyl-CoA + L-Homoserine <=> CoA + O-Acetyl-L-homoserine (R01776, EC 2.3.1.31). Catalysed by homoserine O-acetyltransferase/O-succinyltransferase: CAL12_25360.
* O-Acetyl-L-homoserine => L-Homocysteine. O-Acetyl-L-homoserine + Hydrogen sulfide <=> L-Homocysteine + Acetate (R01287, EC 2.5.1.49). Catalysed by O-acetylhomoserine (thiol)-lyase: CAL12_17580.
* O-Acetyl-L-homoserine => L-Homocysteine. O-Acetyl-L-homoserine + Thiosulfate + Thioredoxin + H+ <=> L-Homocysteine + Sulfite + Thioredoxin disulfide + Acetate (R02026). Catalysed by O-acetylhomoserine (thiol)-lyase: CAL12_17580.
* 2-Oxobutanoate <=> (S)-2-Aminobutanoate. (S)-2-Aminobutanoate + 2-Oxoglutarate <=> 2-Oxobutanoate + L-Glutamate (R10991, EC 2.6.1.42). Catalysed by branched-chain amino acid aminotransferase: CAL12_05700.
* (S)-2-Aminobutanoate => gamma-L-Glutamyl-L-2-aminobutyrate. ATP + L-Glutamate + (S)-2-Aminobutanoate <=> ADP + Orthophosphate + gamma-L-Glutamyl-L-2-aminobutyrate (R10993, EC 6.3.2.2). Catalysed by glutamate---cysteine ligase: CAL12_25375.
* L-Cysteine <=> Pyruvate. L-Cysteine + H2O <=> Hydrogen sulfide + Pyruvate + Ammonia (R00782, EC 4.4.1.13). Catalysed by cysteine-S-conjugate beta-lyase: CAL12_00555, CAL12_07475, CAL12_26295.
* 3-Sulfino-L-alanine <=> L-Alanine + Sulfur dioxide (R00863, EC 4.1.1.12). Catalysed by aspartate 4-decarboxylase: CAL12_18975.
* 3-Sulfino-L-alanine => 3-Sulfinylpyruvate. 3-Sulfino-L-alanine + 2-Oxoglutarate <=> 3-Sulfinylpyruvate + L-Glutamate (R02619, EC 2.6.1.1). Catalysed by aspartate aminotransferase: CAL12_07185, CAL12_11275.
* Mercaptopyruvate => Pyruvate. Mercaptopyruvate + Thioredoxin <=> Hydrogen sulfide + Pyruvate + Thioredoxin disulfide (R03105, EC 2.8.1.2). Catalysed by thiosulfate/3-mercaptopyruvate sulfurtransferase: CAL12_02485, CAL12_14835, CAL12_18325.
* L-Cysteine <=> Mercaptopyruvate. L-Cysteine + 2-Oxoglutarate <=> Mercaptopyruvate + Glutamate (R00896, EC 2.6.1.1). Catalysed by aspartate aminotransferase: CAL12_07185, CAL12_11275.
* L-Cysteate <=> 3-Sulfopyruvate. L-Cysteate + 2-Oxoglutarate <=> 3-Sulfopyruvate + L-Glutamate (R02433, EC 2.6.1.1). Catalysed by aspartate aminotransferase: CAL12_07185, CAL12_11275.
* L-Cysteate => HSO3- + Pyruvate. L-Cysteate + H2O <=> Pyruvate + HSO3- + Ammonia (R07634, EC 4.4.1.25). Catalysed by L-cysteate sulfo-lyase: CAL12_14145.
* L-Cystine => Thiocysteine. L-Cystine + H2O <=> Pyruvate + Ammonia + Thiocysteine (R02408, EC 4.4.1.13). Catalysed by cysteine-S-conjugate beta-lyase: CAL12_00555, CAL12_07475, CAL12_26295.
* L-Serine => Dehydroalanine. L-Serine <=> Dehydroalanine + H2O (R00590, EC 4.3.1.17). Catalysed by L-serine dehydratase: CAL12_06730.
* O-Phospho-L-serine <=> 3-Phosphonooxypyruvate. O-Phospho-L-serine + 2-Oxoglutarate <=> 3-Phosphonooxypyruvate + L-Glutamate (R04173, EC 2.6.1.52). Catalysed by phosphoserine aminotransferase: CAL12_18945.
* 3-Phosphonooxypyruvate <=> 3-Phospho-D-glycerate. 3-Phospho-D-glycerate + NAD+ <=> 3-Phosphonooxypyruvate + NADH + H+ (R01513, EC 1.1.1.95). Catalysed by D-3-phosphoglycerate dehydrogenase / 2-oxoglutarate reductase: CAL12_04090, CAL12_13400, CAL12_14800, CAL12_18200, CAL12_18810, CAL12_24055, CAL12_25610.
* O-Acetyl-L-serine => S-Sulfo-L-cysteine. O-Acetyl-L-serine + Thiosulfate <=> S-Sulfo-L-cysteine + Acetate (R03132, EC 2.5.1.144). Catalysed by S-sulfo-L-cysteine synthase (O-acetyl-L-serine-dependent): CAL12_18880.
* L-Methionine S-oxide => L-Methionine. L-Methionine + Thioredoxin disulfide + H2O <=> L-Methionine S-oxide + Thioredoxin (R02025, EC 1.8.4.14). Catalysed by L-methionine (R)-S-oxide reductase: CAL12_27095.
* (S)-3-Sulfolactate <=> 3-Sulfopyruvate. (S)-3-Sulfolactate + NAD+ <=> 3-Sulfopyruvate + NADH + H+ (R05693, EC 1.1.1.310). Catalysed by (S)-sulfolactate dehydrogenase: CAL12_19020.
* (2R)-3-Sulfolactate <=> 3-Sulfopyruvate. (2R)-3-Sulfolactate + NAD+ <=> 3-Sulfopyruvate + NADH + H+ (R07136, EC 1.1.1.37). Catalysed by malate dehydrogenase: CAL12_19285.
* (2R)-3-Sulfolactate <=> 3-Sulfopyruvate. (2R)-3-Sulfolactate + NADP+ <=> 3-Sulfopyruvate + NADPH + H+ (R07137, EC 1.1.1.338). Catalysed by (2R)-3-sulfolactate dehydrogenase (NADP+): CAL12_19025.
* (2R)-3-Sulfolactate => HSO3- + Pyruvate. (2R)-3-Sulfolactate <=> Pyruvate + HSO3- (R07633, EC 4.4.1.24). Catalysed by (2R)-sulfolactate sulfo-lyase subunit alpha: CAL12_19005; (2R)-sulfolactate sulfo-lyase subunit beta: CAL12_19010.
* D-Cysteate + H2O <=> Pyruvate + HSO3- + Ammonia (R13759). Catalysed by L-cysteate sulfo-lyase: CAL12_14145.
